# Glycolysis / Gluconeogenesis - Cutibacterium avidum
KEGG pathway pra00010
Organism: Cutibacterium avidum (Prokaryotes > Bacteria > Actinomycetota > Cutibacterium)
Derived from the reference map by orthology, which does not show that the pathway is active here.
Class: Metabolism > Carbohydrate metabolism

Glycolysis (Embden-Meyerhof pathway), glucose => pyruvate (module M00001, complete in this genome):
(1) alpha-D-Glucose => alpha-D-Glucose 6-phosphate. ATP + alpha-D-Glucose <=> ADP + alpha-D-Glucose 6-phosphate (R01786, EC 2.7.1.2). Catalysed by glucokinase: PALO_07210. Alternatively: Polyphosphate + alpha-D-Glucose <=> Polyphosphate + alpha-D-Glucose 6-phosphate (R02189, EC 2.7.1.63). Catalysed by polyphosphate glucokinase: PALO_00485.
(2) alpha-D-Glucose 6-phosphate <=> D-Fructose 6-phosphate (R13199, EC 5.3.1.9). Catalysed by glucose-6-phosphate isomerase: pgi (PALO_00430).
(3) D-Fructose 6-phosphate => D-Fructose 1,6-bisphosphate. ATP + D-Fructose 6-phosphate <=> ADP + D-Fructose 1,6-bisphosphate (R00756, EC 2.7.1.11). Catalysed by 6-phosphofructokinase 1: PALO_10965; 6-phosphofructokinase 2: PALO_09915; ATP-dependent phosphofructokinase / diphosphate-dependent phosphofructokinase: PALO_10155.
(4) D-Fructose 1,6-bisphosphate <=> Glycerone phosphate + D-Glyceraldehyde 3-phosphate (R01068, EC 4.1.2.13). Catalysed by fructose-bisphosphate aldolase, class I: PALO_00880; fructose-bisphosphate aldolase, class II: PALO_00945.
(5) Glycerone phosphate <=> D-Glyceraldehyde 3-phosphate. D-Glyceraldehyde 3-phosphate <=> Glycerone phosphate (R01015, EC 5.3.1.1). Catalysed by triosephosphate isomerase (TIM): tpiA (PALO_06805).
(6) D-Glyceraldehyde 3-phosphate <=> 3-Phospho-D-glyceroyl phosphate. D-Glyceraldehyde 3-phosphate + Orthophosphate + NAD+ <=> 3-Phospho-D-glyceroyl phosphate + NADH + H+ (R01061, EC 1.2.1.12). Catalysed by glyceraldehyde 3-phosphate dehydrogenase (phosphorylating): PALO_06815.
(7) 3-Phospho-D-glyceroyl phosphate <=> 3-Phospho-D-glycerate. ATP + 3-Phospho-D-glycerate <=> ADP + 3-Phospho-D-glyceroyl phosphate (R01512, EC 2.7.2.3). Catalysed by phosphoglycerate kinase: PALO_06810.
(8) 3-Phospho-D-glycerate <=> 2-Phospho-D-glycerate. 2-Phospho-D-glycerate <=> 3-Phospho-D-glycerate (R01518, EC 5.4.2.11). Catalysed by 2,3-bisphosphoglycerate-dependent phosphoglycerate mutase: PALO_08745, PALO_06840; 2,3-bisphosphoglycerate-dependent phosphoglycerate mutase: PALO_08555.
(9) 2-Phospho-D-glycerate <=> Phosphoenolpyruvate. 2-Phospho-D-glycerate <=> Phosphoenolpyruvate + H2O (R00658, EC 4.2.1.11). Catalysed by enolase 1/2/3: eno (PALO_08070).
(10) Phosphoenolpyruvate => Pyruvate. ATP + Pyruvate <=> ADP + Phosphoenolpyruvate (R00200, EC 2.7.1.40). Catalysed by pyruvate kinase: PALO_06975.

Pyruvate oxidation, pyruvate => acetyl-CoA (module M00307, complete in this genome):
(1) Pyruvate + Thiamin diphosphate => 2-(alpha-Hydroxyethyl)thiamine diphosphate. Pyruvate + Thiamin diphosphate <=> 2-(alpha-Hydroxyethyl)thiamine diphosphate + CO2 (R00014, EC 1.2.4.1). Catalysed by pyruvate dehydrogenase E1 component: aceE (PALO_06100).
(2) 2-(alpha-Hydroxyethyl)thiamine diphosphate + Enzyme N6-(lipoyl)lysine <=> [Dihydrolipoyllysine-residue acetyltransferase] S-acetyldihydrolipoyllysine + Thiamin diphosphate (R03270, EC 1.2.4.1). Catalysed by pyruvate dehydrogenase E1 component: aceE.
(3) [Dihydrolipoyllysine-residue acetyltransferase] S-acetyldihydrolipoyllysine <=> Acetyl-CoA + Enzyme N6-(dihydrolipoyl)lysine. Acetyl-CoA + Enzyme N6-(dihydrolipoyl)lysine <=> CoA + [Dihydrolipoyllysine-residue acetyltransferase] S-acetyldihydrolipoyllysine (R02569, EC 2.3.1.12). Catalysed by pyruvate dehydrogenase E2 component (dihydrolipoyllysine-residue acetyltransferase): PALO_07345.
- Alternative to steps 1-3: Pyruvate => Acetyl-CoA. Pyruvate + CoA + NAD+ <=> Acetyl-CoA + CO2 + NADH + H+ (R00209, EC 1.2.1.104). Catalysed by pyruvate dehydrogenase E1 component: aceE; dihydrolipoyl dehydrogenase: PALO_04850; pyruvate dehydrogenase E2 component (dihydrolipoyllysine-residue acetyltransferase): PALO_07345. Alternatively: 2 Reduced ferredoxin + Acetyl-CoA + CO2 + 2 H+ <=> 2 Oxidized ferredoxin + Pyruvate + CoA (R01196, EC 1.2.7.1, 1.2.7.11). Catalysed by 2-oxoglutarate/2-oxoacid ferredoxin oxidoreductase subunit alpha: PALO_01470; 2-oxoglutarate/2-oxoacid ferredoxin oxidoreductase subunit beta: PALO_01465; pyruvate-ferredoxin/flavodoxin oxidoreductase: PALO_09835. Alternatively: Pyruvate + CoA + Oxidized flavodoxin <=> Acetyl-CoA + CO2 + Reduced flavodoxin (R10866, EC 1.2.8.1). Catalysed by pyruvate-ferredoxin/flavodoxin oxidoreductase: PALO_09835.
(4) Enzyme N6-(dihydrolipoyl)lysine <=> Enzyme N6-(lipoyl)lysine. Enzyme N6-(dihydrolipoyl)lysine + NAD+ <=> Enzyme N6-(lipoyl)lysine + NADH + H+ (R07618, EC 1.8.1.4). Catalysed by dihydrolipoyl dehydrogenase: PALO_04850.

Further reactions:
- alpha-D-Glucose <=> beta-D-Glucose (R01602, EC 5.1.3.3). Catalysed by aldose 1-epimerase: PALO_05980.
- beta-D-Glucose => beta-D-Glucose 6-phosphate. ATP + beta-D-Glucose <=> ADP + beta-D-Glucose 6-phosphate (R01600, EC 2.7.1.2). Catalysed by glucokinase: PALO_07210.
- beta-D-Glucose => beta-D-Glucose 6-phosphate. Polyphosphate + beta-D-Glucose <=> Polyphosphate + beta-D-Glucose 6-phosphate (R02187, EC 2.7.1.63). Catalysed by polyphosphate glucokinase: PALO_00485.
- alpha-D-Glucose 6-phosphate <=> beta-D-Glucose 6-phosphate (R02739, EC 5.1.3.15, 5.3.1.9). Catalysed by glucose-6-phosphate 1-epimerase: PALO_00725; glucose-6-phosphate isomerase: pgi.
- alpha-D-Glucose 6-phosphate <=> beta-D-Fructose 6-phosphate (R02740, EC 5.3.1.9). Catalysed by glucose-6-phosphate isomerase: pgi.
- D-Fructose 6-phosphate <=> D-Fructose 1,6-bisphosphate. Diphosphate + D-Fructose 6-phosphate <=> Orthophosphate + D-Fructose 1,6-bisphosphate (R00764, EC 2.7.1.90). Catalysed by diphosphate-dependent phosphofructokinase: PALO_05490; ATP-dependent phosphofructokinase / diphosphate-dependent phosphofructokinase: PALO_10155.
- Pyruvate <=> Phosphoenolpyruvate. ATP + Pyruvate + Orthophosphate <=> AMP + Phosphoenolpyruvate + Diphosphate (R00206, EC 2.7.9.1). Catalysed by pyruvate, orthophosphate dikinase: PALO_00745.
- Acetate => Acetyl-CoA. ATP + Acetate + CoA <=> AMP + Diphosphate + Acetyl-CoA (R00235, EC 6.2.1.1). Catalysed by acetyl-CoA synthetase: PALO_06515.
- (S)-Lactate <=> Pyruvate. (S)-Lactate + NAD+ <=> Pyruvate + NADH + H+ (R00703, EC 1.1.1.27). Catalysed by L-lactate dehydrogenase: PALO_06620, PALO_01220, PALO_01225.
- Ethanol <=> Acetaldehyde. Ethanol + NADP+ <=> Acetaldehyde + NADPH + H+ (R00746, EC 1.1.1.2). Catalysed by alcohol dehydrogenase (NADP+): PALO_05640.
- D-Glucose 1-phosphate <=> alpha-D-Glucose 6-phosphate (R00959, EC 5.4.2.2). Catalysed by phosphoglucomutase: PALO_05410.
- D-Glucose => alpha-D-Glucose 6-phosphate. Protein N(pi)-phospho-L-histidine + D-Glucose <=> Protein histidine + alpha-D-Glucose 6-phosphate (R02738, EC 2.7.1.199). Catalysed by sugar PTS system EIIA component: PALO_09080, PALO_07385; glucose PTS system EIICB or EIICBA component: PALO_09075.
- Salicin => Salicin 6-phosphate. Protein N(pi)-phospho-L-histidine + Salicin <=> Protein histidine + Salicin 6-phosphate (R04394, EC 2.7.1.-). Catalysed by sugar PTS system EIIA component: PALO_09080, PALO_07385.
- Salicin 6-phosphate => beta-D-Glucose 6-phosphate. Salicin 6-phosphate + H2O <=> Salicyl alcohol + beta-D-Glucose 6-phosphate (R05134, EC 3.2.1.86). Catalysed by 6-phospho-beta-glucosidase: PALO_10255.
- Arbutin => Arbutin 6-phosphate. Protein N(pi)-phospho-L-histidine + Arbutin <=> Protein histidine + Arbutin 6-phosphate (R05132, EC 2.7.1.-). Catalysed by sugar PTS system EIIA component: PALO_09080, PALO_07385.
- Arbutin 6-phosphate => beta-D-Glucose 6-phosphate. Arbutin 6-phosphate + H2O <=> Hydroquinone + beta-D-Glucose 6-phosphate (R05133, EC 3.2.1.86). Catalysed by 6-phospho-beta-glucosidase: PALO_10255.

Modules complete in this genome:
- Glycolysis, core module involving three-carbon compounds (M00002)
- Glycolysis (Embden-Meyerhof pathway), glucose => pyruvate (M00001)
- Pyruvate oxidation, pyruvate => acetyl-CoA (M00307)
